L-alanine degradation II (to D-lactate)

Organism: Amaranthus hypochondriacus
Source: AhypochondriacusCyc enzyme list, placed on PMN pathways by enzyme name (computationally predicted pathway/genome database)

Steps:
1. L-alanine + 2-oxoglutarate <=> pyruvate + L-glutamate (EC 2.6.1.2; ALANINE-AMINOTRANSFERASE-RXN)
   no enzyme is linked to this step in the database
2. L-glutamate + H2O + NAD+ => 2-oxoglutarate + ammonium + NADH + H+ (EC 1.4.1.2; GLUTAMATE-DEHYDROGENASE-RXN)
   enzyme: NAD-dependent glutamate dehydrogenase, encoded by AH006921, AH020258
3. pyruvate + NADH + H+ <=> (R)-lactate + NAD+ (EC 1.1.1.28; DLACTDEHYDROGNAD-RXN)
   no enzyme is linked to this step in the database
   follows step 1

Genes (2): AH006921, AH020258

Identifier: ALACAT2-PWY
Pathway class: L-alanine Degradation
Evidence in the reference record: computational

Summary (from the reference record of this pathway):
Summary from MetaCyc: Some anaerobic bacteria can ferment amino acids. [Clostridium] propionicum can ferment L-alanine as shown in this pathway and the associated pathway link. The amino group of L-alanine is transferred to 2-oxoglutarate, resulting in the formation of pyruvate and L-glutamate. 2-oxoglutarate is regenerated by NAD-dependent glutamate dehydrogenase, producing ammonia. pyruvate is reduced to (R)-lactate ((R)-lactate), which is subsequently reduced to propanoate. Pyruvate can also be oxidized to acetate and CO2 [PMID 6586495, 12603323, 11784332]. For information about the full pathway, see L-alanine fermentation to propanoate and acetate.
